AMP biosynthesis via de novo pathway in Nonomuraea maritima

Class: Purine metabolism. Proteins placed by automatic annotation (unreviewed entries).

Sub-pathway: AMP from IMP
Step 1 of 2: adenylosuccinate synthase (EC 6.3.4.4). Genes: purA (SAMN05421874_1508, A0A1G9RXJ7)
  IMP + L-aspartate + GTP = N(6)-(1,2-dicarboxyethyl)-AMP + GDP + phosphate + 2 H(+) [RHEA:15753]
Step 2 of 2: adenylosuccinate lyase (EC 4.3.2.2). Genes: SAMN05421874_11149 (A0A1G9EMA7)
  N(6)-(1,2-dicarboxyethyl)-AMP = fumarate + AMP [RHEA:16853]
  (2S)-2-[5-amino-1-(5-phospho-beta-D-ribosyl)imidazole-4-carboxamido]succinate = 5-amino-1-(5-phospho-beta-D-ribosyl)imidazole-4-carboxamide + fumarate [RHEA:23920]
